MapMan bin: Cell wall organisation > pectin > rhamnogalacturonan I > modification and degradation > glycosyltransferase (MUCI70)
Species: Asparagus officinalis
Database: MapMan bin assignment (PLAZA 5.0)
Identifier: 21.3.2.2.5
Parent bin: Cell wall organisation > pectin > rhamnogalacturonan I > modification and degradation

Genes assigned to this bin (2):
- evm.TU.AsparagusV1_01.1517.V1.1
- evm.TU.AsparagusV1_05.3015.V1.1
